LPS core biosynthesis in Vibrio eleionomae

Class: Bacterial outer membrane biogenesis. Proteins placed by automatic annotation (unreviewed entries).

Member: D-glycero-beta-D-manno-heptose-7-phosphate kinase (EC 2.7.1.167); D-glycero-beta-D-manno-heptose 1-phosphate adenylyltransferase (EC 2.7.7.70). Genes: hldE (F9817_04820, A0A7X4RTT3)
  D-glycero-beta-D-manno-heptose 7-phosphate + ATP = D-glycero-beta-D-manno-heptose 1,7-bisphosphate + ADP + H(+) [RHEA:27473]
  D-glycero-beta-D-manno-heptose 1-phosphate + ATP + H(+) = ADP-D-glycero-beta-D-manno-heptose + diphosphate [RHEA:27465]
Member: lipid IVA 3-deoxy-D-manno-octulosonic acid transferase (EC 2.4.99.12). Genes: F9817_21440 (A0A7X4RWB9)
  lipid IVA (E. coli) + CMP-3-deoxy-beta-D-manno-octulosonate = alpha-Kdo-(2->6)-lipid IVA (E. coli) + CMP + H(+) [RHEA:28066]
Member: 3-deoxy-D-manno-octulosonic acid kinase (EC 2.7.1.166). Genes: kdkA (F9817_21430, A0A7X4LPR5)
  an alpha-Kdo-(2->6)-lipid IVA + ATP = a 4-O-phospho-alpha-Kdo-(2->6)-lipid IVA + ADP + H(+) [RHEA:74271]
